EMBL GEMs Carboxydothermus hydrogenoformans Z 2901: Valine, leucine, and isoleucine metabolism
Organism: Carboxydothermus hydrogenoformans Z 2901
19 reactions and 15 genes.
The model file names no subsystems; reactions are grouped by the subsystem or pathway that their identifiers have in BiGG, VMH, KEGG or MetaCyc, so a group may be only a fragment of its pathway.

reaction | equation | compartment | EC | gene rule | PMID
3HBCOAHL: 3-hydroxyisobutyryl-CoA hydrolase | H2O + (S)-3-Hydroxyisobutyryl-CoA => CoA + H+ + 3-Hydroxy-2-methylpropanoate | cytosol | 3.1.2.4 | - | -
ACLS: Acetolactate synthase | H+ + 2 Pyruvate => (S)-2-Acetolactate + CO2 | cytosol | 2.2.1.6 | (WP_011343451.1 and WP_011343452.1) or (WP_011343451.1 and WP_011343659.1) | -
KARA1: Ketol-acid reductoisomerase (2,3-dihydroxy-3-methylbutanoate) | (R)-2,3-Dihydroxy-3-methylbutanoate + NADP+ <=> (S)-2-Acetolactate + H+ + NADPH | cytosol | 1.1.1.86 | WP_011343453.1 | -
ACOADH2: Acyl CoA dehydrogenase  isobutyryl CoA | O2 + 2 Isobutyryl-CoA => 2 H2O + 2 2-Methylprop-2-enoyl-CoA | cytosol | 1.3.99.2 | WP_011344505.1 or WP_011344510.1 | -
DHAD1: Dihydroxy-acid dehydratase (2,3-dihydroxy-3-methylbutanoate) | (R)-2,3-Dihydroxy-3-methylbutanoate => 3-Methyl-2-oxobutanoate + H2O | cytosol | 4.2.1.9 | WP_011343450.1 | -
IPPS: 2-isopropylmalate synthase | 3-Methyl-2-oxobutanoate + Acetyl-CoA + H2O => 3-Carboxy-3-hydroxy-4-methylpentanoate + CoA + H+ | cytosol | 2.3.3.13 | WP_011343455.1 or WP_011343459.1 | -
IPPMIb: 2-isopropylmalate hydratase | 2-Isopropylmaleate + H2O <=> 3-Carboxy-3-hydroxy-4-methylpentanoate | cytosol | 4.2.1.33 | WP_011343456.1 and WP_011343457.1 | -
VALDHr: Valine dehydrogenase | H2O + NAD+ + L-Valine <=> 3-Methyl-2-oxobutanoate + H+ + NADH + Ammonium | cytosol | 1.4.1.23, 1.4.1.9 | WP_011343511.1 | -
VALTA: Valine transaminase | 2-Oxoglutarate + L-Valine <=> 3-Methyl-2-oxobutanoate + L-Glutamate | cytosol | 2.6.1.6 | WP_011343449.1 | -
ILETA: Isoleucine transaminase | 2-Oxoglutarate + L-Isoleucine <=> (S)-3-Methyl-2-oxopentanoate + L-Glutamate | cytosol | 2.6.1.42 | WP_011343449.1 | -
LEUTA: Leucine transaminase | 2-Oxoglutarate + L-Leucine <=> 4-Methyl-2-oxopentanoate + L-Glutamate | cytosol | 2.6.1.67 | WP_011343449.1 | -
LLEUDr: L leucine dehydrogenase | H2O + L-Leucine + NAD+ <=> 4-Methyl-2-oxopentanoate + H+ + NADH + Ammonium | cytosol | 1.4.1.9 | WP_011343511.1 | -
IPMD: 3-isopropylmalate dehydrogenase | 3-Carboxy-2-hydroxy-4-methylpentanoate + NAD+ => 3-Carboxy-4-methyl-2-oxopentanoate + H+ + NADH | cytosol | 1.1.1.85 | WP_011343458.1 | -
OMCDC: 2-Oxo-4-methyl-3-carboxypentanoate decarboxylation | 3-Carboxy-4-methyl-2-oxopentanoate + H+ => 4-Methyl-2-oxopentanoate + CO2 | cytosol | 1.1.1.85 | none (spontaneous) | -
IPPMIa: 3-isopropylmalate dehydratase | 3-Carboxy-2-hydroxy-4-methylpentanoate <=> 2-Isopropylmaleate + H2O | cytosol | 4.2.1.33 | WP_011343456.1 and WP_011343457.1 | -
THRD_L: L-threonine deaminase | L-Threonine => 2-Oxobutanoate + Ammonium | cytosol | 4.3.1.19 | WP_011345326.1 | -
ACHBS: 2-aceto-2-hydroxybutanoate synthase | 2-Oxobutanoate + H+ + Pyruvate => (S)-2-Aceto-2-hydroxybutanoate + CO2 | cytosol | 2.2.1.6 | (WP_011343451.1 and WP_011343452.1) or (WP_011343451.1 and WP_011343659.1) | -
KARA2: Ketol-acid reductoisomerase (2-Acetolactate) | (S)-2-Aceto-2-hydroxybutanoate + H+ + NADPH <=> (R)-2,3-Dihydroxy-3-methylpentanoate + NADP+ | cytosol | 1.1.1.86 | WP_011343453.1 | -
DHAD2: Dihydroxy-acid dehydratase (2,3-dihydroxy-3-methylpentanoate) | (R)-2,3-Dihydroxy-3-methylpentanoate => (S)-3-Methyl-2-oxopentanoate + H2O | cytosol | 4.2.1.9 | WP_011343450.1 | -